Purine metabolism - Solanum lycopersicum (tomato)
KEGG pathway sly00230
Organism: Solanum lycopersicum (tomato) (Eukaryotes > Plants > Eudicots > Nightshade family)
Projected from a reference pathway through KEGG orthologs, so not all of it need apply to this organism.
Class: Metabolism > Nucleotide metabolism

[De novo purine biosynthesis, PRPP + glutamine => IMP (module M00048, complete in this genome)]
1) 5-Phospho-alpha-D-ribose 1-diphosphate + L-Glutamine => 5-Phosphoribosylamine. 5-Phosphoribosylamine + Diphosphate + L-Glutamate <=> L-Glutamine + 5-Phospho-alpha-D-ribose 1-diphosphate + H2O (R01072, EC 2.4.2.14). Catalysed by amidophosphoribosyltransferase: 101250934, 101266758.
2) 5-Phosphoribosylamine => 5'-Phosphoribosylglycinamide. ATP + 5-Phosphoribosylamine + Glycine <=> ADP + Orthophosphate + 5'-Phosphoribosylglycinamide (R04144, EC 6.3.4.13). Catalysed by phosphoribosylamine---glycine ligase: 101265372.
3) 5'-Phosphoribosylglycinamide => 5'-Phosphoribosyl-N-formylglycinamide. 10-Formyltetrahydrofolate + 5'-Phosphoribosylglycinamide <=> Tetrahydrofolate + 5'-Phosphoribosyl-N-formylglycinamide (R04325, EC 2.1.2.2). Catalysed by phosphoribosylglycinamide formyltransferase: 101252648.
4) 5'-Phosphoribosyl-N-formylglycinamide => 2-(Formamido)-N1-(5'-phosphoribosyl)acetamidine. ATP + 5'-Phosphoribosyl-N-formylglycinamide + L-Glutamine + H2O <=> ADP + Orthophosphate + 2-(Formamido)-N1-(5'-phosphoribosyl)acetamidine + L-Glutamate (R04463, EC 6.3.5.3). Catalysed by phosphoribosylformylglycinamidine synthase: 101268249.
5) 2-(Formamido)-N1-(5'-phosphoribosyl)acetamidine => Aminoimidazole ribotide. ATP + 2-(Formamido)-N1-(5'-phosphoribosyl)acetamidine <=> ADP + Orthophosphate + Aminoimidazole ribotide (R04208, EC 6.3.3.1). Catalysed by phosphoribosylformylglycinamidine cyclo-ligase: 101246417.
6) Aminoimidazole ribotide => 5-Carboxyamino-1-(5-phospho-D-ribosyl)imidazole. Reaction R07404. No gene is listed for this step.
7) 5-Carboxyamino-1-(5-phospho-D-ribosyl)imidazole <=> 1-(5-Phospho-D-ribosyl)-5-amino-4-imidazolecarboxylate. Reaction R07405. No gene is listed for this step.
  Alternative to steps 6-7: Aminoimidazole ribotide <=> 1-(5-Phospho-D-ribosyl)-5-amino-4-imidazolecarboxylate. 1-(5-Phospho-D-ribosyl)-5-amino-4-imidazolecarboxylate <=> Aminoimidazole ribotide + CO2 (R04209, EC 4.1.1.21). Catalysed by phosphoribosylaminoimidazole carboxylase: 101255944.
8) 1-(5-Phospho-D-ribosyl)-5-amino-4-imidazolecarboxylate <=> 1-(5'-Phosphoribosyl)-5-amino-4-(N-succinocarboxamide)-imidazole. ATP + 1-(5-Phospho-D-ribosyl)-5-amino-4-imidazolecarboxylate + L-Aspartate <=> ADP + Orthophosphate + 1-(5'-Phosphoribosyl)-5-amino-4-(N-succinocarboxamide)-imidazole (R04591, EC 6.3.2.6). Catalysed by phosphoribosylaminoimidazole-succinocarboxamide synthase: 101258302.
9) 1-(5'-Phosphoribosyl)-5-amino-4-(N-succinocarboxamide)-imidazole <=> 1-(5'-Phosphoribosyl)-5-amino-4-imidazolecarboxamide. 1-(5'-Phosphoribosyl)-5-amino-4-(N-succinocarboxamide)-imidazole <=> Fumarate + 1-(5'-Phosphoribosyl)-5-amino-4-imidazolecarboxamide (R04559, EC 4.3.2.2). Catalysed by adenylosuccinate lyase: 101263129.
10) 1-(5'-Phosphoribosyl)-5-amino-4-imidazolecarboxamide => 1-(5'-Phosphoribosyl)-5-formamido-4-imidazolecarboxamide. 10-Formyltetrahydrofolate + 1-(5'-Phosphoribosyl)-5-amino-4-imidazolecarboxamide <=> Tetrahydrofolate + 1-(5'-Phosphoribosyl)-5-formamido-4-imidazolecarboxamide (R04560, EC 2.1.2.3). Catalysed by phosphoribosylaminoimidazolecarboxamide formyltransferase / IMP cyclohydrolase: IMPCHase (100316897).
11) 1-(5'-Phosphoribosyl)-5-formamido-4-imidazolecarboxamide <=> IMP. IMP + H2O <=> 1-(5'-Phosphoribosyl)-5-formamido-4-imidazolecarboxamide (R01127, EC 3.5.4.10). Catalysed by phosphoribosylaminoimidazolecarboxamide formyltransferase / IMP cyclohydrolase: IMPCHase.

[Guanine ribonucleotide biosynthesis, IMP => GDP,GTP (module M00050, complete in this genome)]
1) IMP => Xanthosine 5'-phosphate. IMP + NAD+ + H2O <=> Xanthosine 5'-phosphate + NADH + H+ (R01130, EC 1.1.1.205). Catalysed by IMP dehydrogenase: 101266279.
2) Xanthosine 5'-phosphate => GMP. ATP + Xanthosine 5'-phosphate + Ammonia <=> AMP + Diphosphate + GMP (R01230, EC 6.3.5.2). Catalysed by GMP synthase (glutamine-hydrolysing): 101256508. Alternatively: ATP + Xanthosine 5'-phosphate + L-Glutamine + H2O <=> AMP + Diphosphate + GMP + L-Glutamate (R01231, EC 6.3.5.2). Catalysed by GMP synthase (glutamine-hydrolysing): 101256508.
3) GMP <=> GDP. ATP + GMP <=> ADP + GDP (R00332, EC 2.7.4.8). Catalysed by guanylate kinase: 101246321, 101248066, 101261672.
4) GDP <=> GTP. ATP + GDP <=> ADP + GTP (R00330, EC 2.7.4.6). Catalysed by nucleoside-diphosphate kinase: 101244761, 101260252, 101262221, 104648939, NDK (544095).

[Adenine ribonucleotide biosynthesis, IMP => ADP,ATP (module M00049, complete in this genome)]
1) IMP => N6-(1,2-Dicarboxyethyl)-AMP. GTP + IMP + L-Aspartate <=> GDP + Orthophosphate + N6-(1,2-Dicarboxyethyl)-AMP (R01135, EC 6.3.4.4). Catalysed by adenylosuccinate synthase: 101253148, 101258802.
2) N6-(1,2-Dicarboxyethyl)-AMP => AMP. N6-(1,2-Dicarboxyethyl)-AMP <=> Fumarate + AMP (R01083, EC 4.3.2.2). Catalysed by adenylosuccinate lyase: 101263129.
3) AMP <=> ADP. ATP + AMP <=> 2 ADP (R00127, EC 2.7.4.3). Catalysed by adenylate kinase: 101246297, 101248270, 101251751, 101253795, 101254478, 101261649, 101264422, 101265630; adenylate kinase: 101055607, 101260825.
4) ADP <=> ATP. ATP + NDP <=> ADP + Nucleoside triphosphate (R00331, EC 2.7.4.6). Catalysed by nucleoside-diphosphate kinase: 101244761, 101260252, 101262221, 104648939, NDK.

[Deoxyribonucleotide biosynthesis, ADP/GDP/CDP/UDP => dATP/dGTP/dCTP/dUTP (module M00053, complete in this genome)]
1) ADP => dADP. dADP + Thioredoxin disulfide + H2O <=> Thioredoxin + ADP (R02017, EC 1.17.4.1). Catalysed by ribonucleoside-diphosphate reductase subunit M1: 101249065, 101263997; ribonucleoside-diphosphate reductase subunit M2: 101261156, 101268630.
2) dADP <=> dATP. ATP + dADP <=> ADP + dATP (R01137, EC 2.7.4.6). Catalysed by nucleoside-diphosphate kinase: 101244761, 101260252, 101262221, 104648939, NDK.
3) New starting compound: GDP => dGDP. dGDP + Thioredoxin disulfide + H2O <=> GDP + Thioredoxin (R02019, EC 1.17.4.1). Catalysed by ribonucleoside-diphosphate reductase subunit M1: 101249065, 101263997; ribonucleoside-diphosphate reductase subunit M2: 101261156, 101268630.
4) dGDP <=> dGTP. ATP + dGDP <=> ADP + dGTP (R01857, EC 2.7.4.6). Catalysed by nucleoside-diphosphate kinase: 101244761, 101260252, 101262221, 104648939, NDK.
5) New starting compound: CDP => dCDP. dCDP + Thioredoxin disulfide + H2O <=> Thioredoxin + CDP (R02024, EC 1.17.4.1). Catalysed by ribonucleoside-diphosphate reductase subunit M1: 101249065, 101263997; ribonucleoside-diphosphate reductase subunit M2: 101261156, 101268630.
6) dCDP => dCTP. ATP + dCDP <=> ADP + dCTP (R02326, EC 2.7.4.6). Catalysed by nucleoside-diphosphate kinase: 101244761, 101260252, 101262221, 104648939, NDK.
7) New starting compound: UDP => dUDP. dUDP + Thioredoxin disulfide + H2O <=> Thioredoxin + UDP (R02018, EC 1.17.4.1). Catalysed by ribonucleoside-diphosphate reductase subunit M1: 101249065, 101263997; ribonucleoside-diphosphate reductase subunit M2: 101261156, 101268630.
8) dUDP => dUTP. ATP + dUDP <=> ADP + dUTP (R02331, EC 2.7.4.6). Catalysed by nucleoside-diphosphate kinase: 101244761, 101260252, 101262221, 104648939, NDK.

[Adenine ribonucleotide degradation, AMP => Urate (module M00958, partly present)]
1) AMP => IMP. AMP + H2O <=> IMP + Ammonia (R00181, EC 3.5.4.6). Catalysed by AMP deaminase: 101246464, 101254382.
2) IMP => Inosine. IMP + H2O <=> Inosine + Orthophosphate (R01126, EC 3.1.3.5). Catalysed by 5'/3'-nucleotidase: 101253828, 101261528, 101261826, 101263094, 101267031.
3) From the substrate of step 1: AMP => Adenosine. AMP + H2O <=> Adenosine + Orthophosphate (R00183, EC 3.1.3.5). Catalysed by 5'/3'-nucleotidase: 101253828, 101261528, 101261826, 101263094, 101267031.
4) Adenosine => Inosine. Reaction R01560. No gene is listed for this step.
5) Inosine <=> Hypoxanthine. Reaction R01863. No gene is listed for this step.
6) Hypoxanthine => Xanthine. Hypoxanthine + NAD+ + H2O <=> Xanthine + NADH + H+ (R01768, EC 1.17.1.4). Catalysed by xanthine dehydrogenase/oxidase: 101252457, 101252744. Alternatively: Hypoxanthine + Oxygen + H2O <=> Xanthine + Hydrogen peroxide (R01769, EC 1.17.3.2). Catalysed by xanthine dehydrogenase/oxidase: 101252457, 101252744.
7) Xanthine => Urate. Xanthine + NAD+ + H2O <=> Urate + NADH + H+ (R02103, EC 1.17.1.4). Catalysed by xanthine dehydrogenase/oxidase: 101252457, 101252744. Alternatively: Xanthine + H2O + Oxygen <=> Urate + Hydrogen peroxide (R02107, EC 1.17.3.2). Catalysed by xanthine dehydrogenase/oxidase: 101252457, 101252744.

[Purine degradation, xanthine => urea (module M00546, partly present)]
1) Xanthine => Urate. Reaction R02103 (101252457, 101252744), as in step 7 of module M00958. Alternatively: Reaction R02107 (101252457, 101252744), as in step 7 of module M00958.
2) Urate => 5-Hydroxyisourate. Urate + Oxygen + H2O <=> 5-Hydroxyisourate + Hydrogen peroxide (R02106, EC 1.7.3.3). Catalysed by urate oxidase: 100037732.
3) 5-Hydroxyisourate => 5-Hydroxy-2-oxo-4-ureido-2,5-dihydro-1H-imidazole-5-carboxylate. 5-Hydroxyisourate + H2O <=> 5-Hydroxy-2-oxo-4-ureido-2,5-dihydro-1H-imidazole-5-carboxylate (R06601, EC 3.5.2.17). Catalysed by 5-hydroxyisourate hydrolase / 2-oxo-4-hydroxy-4-carboxy-5-ureidoimidazoline decarboxylase: 101253420.
4) 5-Hydroxy-2-oxo-4-ureido-2,5-dihydro-1H-imidazole-5-carboxylate => (S)-Allantoin. 5-Hydroxy-2-oxo-4-ureido-2,5-dihydro-1H-imidazole-5-carboxylate <=> (S)-Allantoin + CO2 (R06604, EC 4.1.1.97). Catalysed by 5-hydroxyisourate hydrolase / 2-oxo-4-hydroxy-4-carboxy-5-ureidoimidazoline decarboxylase: 101253420.
5) (S)-Allantoin <=> Allantoate. (S)-Allantoin + H2O <=> Allantoate (R02425, EC 3.5.2.5). Catalysed by allantoinase: 101245519.
6) Allantoate <=> Urea. Reaction R02422. No gene is listed for this step.

[Further reactions]
  GMP => Guanosine. GMP + H2O <=> Guanosine + Orthophosphate (R01227, EC 3.1.3.5). Catalysed by 5'/3'-nucleotidase: 101253828, 101261528, 101261826, 101263094, 101267031.
  D-Ribose 5-phosphate => 5-Phospho-alpha-D-ribose 1-diphosphate. ATP + D-Ribose 5-phosphate <=> AMP + 5-Phospho-alpha-D-ribose 1-diphosphate (R01049, EC 2.7.6.1). Catalysed by ribose-phosphate pyrophosphokinase: 101244195, 101262942.
  1-(5'-Phosphoribosyl)-5-amino-4-imidazolecarboxamide <=> 5-Amino-4-imidazolecarboxyamide. 1-(5'-Phosphoribosyl)-5-amino-4-imidazolecarboxamide + Diphosphate <=> 5-Amino-4-imidazolecarboxyamide + 5-Phospho-alpha-D-ribose 1-diphosphate (R04378, EC 2.4.2.7). Catalysed by adenine phosphoribosyltransferase: 101248507, 101260722.
  Hypoxanthine => IMP. IMP + Diphosphate <=> Hypoxanthine + 5-Phospho-alpha-D-ribose 1-diphosphate (R01132, EC 2.4.2.8). Catalysed by hypoxanthine phosphoribosyltransferase: 101262298.
  dAMP <=> dADP. ATP + dAMP <=> ADP + dADP (R01547, EC 2.7.4.3). Catalysed by adenylate kinase: 101246297, 101248270, 101251751, 101253795, 101254478, 101261649, 101264422, 101265630; adenylate kinase: 101055607, 101260825.
  dAMP <=> Deoxyadenosine. dAMP + H2O <=> Deoxyadenosine + Orthophosphate (R02088, EC 3.1.3.5, 3.1.3.89). Catalysed by 5'/3'-nucleotidase: 101253828, 101261528, 101261826, 101263094, 101267031; 5'-deoxynucleotidase: 101246425, 101257084.
  Adenine => 8-Hydroxyadenine. Adenine + NAD+ + H2O <=> 8-Hydroxyadenine + NADH + H+ (R12987, EC 1.17.1.4). Catalysed by xanthine dehydrogenase/oxidase: 101252457, 101252744.
  8-Hydroxyadenine => 2,8-Dihydroxyadenine. 8-Hydroxyadenine + NAD+ + H2O <=> 2,8-Dihydroxyadenine + NADH + H+ (R12988, EC 1.17.1.4). Catalysed by xanthine dehydrogenase/oxidase: 101252457, 101252744.
  8-Hydroxyadenine => 2,8-Dihydroxyadenine. 8-Hydroxyadenine + H2O + Oxygen <=> 2,8-Dihydroxyadenine + Hydrogen peroxide (R12990, EC 1.17.3.2). Catalysed by xanthine dehydrogenase/oxidase: 101252457, 101252744.
  Adenine => 8-Hydroxyadenine. Adenine + H2O + Oxygen <=> 8-Hydroxyadenine + Hydrogen peroxide (R12989, EC 1.17.3.2). Catalysed by xanthine dehydrogenase/oxidase: 101252457, 101252744.
  AMP <=> Adenine. AMP + Diphosphate <=> Adenine + 5-Phospho-alpha-D-ribose 1-diphosphate (R00190, EC 2.4.2.7). Catalysed by adenine phosphoribosyltransferase: 101248507, 101260722.
  Adenosine <=> AMP. ATP + Adenosine <=> ADP + AMP (R00185, EC 2.7.1.20). Catalysed by adenosine kinase: 101244800, 101251530.
  Xanthine => Xanthosine 5'-phosphate. Xanthosine 5'-phosphate + Diphosphate <=> Xanthine + 5-Phospho-alpha-D-ribose 1-diphosphate (R02142, EC 2.4.2.8). Catalysed by hypoxanthine phosphoribosyltransferase: 101262298.
  Xanthosine 5'-phosphate => Xanthosine. Xanthosine 5'-phosphate + H2O <=> Xanthosine + Orthophosphate (R02719, EC 3.1.3.5). Catalysed by 5'/3'-nucleotidase: 101253828, 101261528, 101261826, 101263094, 101267031.
  Allantoate => (S)-Ureidoglycine. Allantoate + H2O <=> (S)-Ureidoglycine + Ammonia + CO2 (R02423, EC 3.5.3.9). Catalysed by allantoate deiminase: 101266592.
  (S)-Ureidoglycine => (S)-Ureidoglycolate. (S)-Ureidoglycine + H2O <=> (S)-Ureidoglycolate + Ammonia (R05554, EC 3.5.3.26). Catalysed by (S)-ureidoglycine aminohydrolase: 101248901.
  (S)-Ureidoglycolate <=> Ammonia + CO2 + Glyoxylate. (S)-Ureidoglycolate + H2O <=> Glyoxylate + 2 Ammonia + CO2 (R00469, EC 3.5.1.116). Catalysed by ureidoglycolate amidohydrolase: 101246378.
  Urea => HCO3- + Ammonia. Urea + 2 H2O <=> HCO3- + 2 Ammonia (R13420, EC 3.5.1.5). Catalysed by urease: 101264119.
  ADP => AMP. ADP + H2O <=> AMP + Orthophosphate (R00122, EC 3.6.1.5). Catalysed by apyrase: 101268182; apyrase: 101249402, 101250072, 101252471, 101258050, 101262543.
  P1,P4-Bis(5'-adenosyl)tetraphosphate => ATP. P1,P4-Bis(5'-adenosyl)tetraphosphate + H2O <=> ATP + AMP (R00184, EC 3.6.1.17). Catalysed by bis(5'-nucleosidyl)-tetraphosphatase: 101250796.
  ATP => ADP. ATP + H2O <=> ADP + Orthophosphate (R00086, EC 3.6.1.15, 3.6.1.5). Catalysed by apyrase: 101268182; nucleoside-triphosphatase: 101263792; apyrase: 101249402, 101250072, 101252471, 101258050, 101262543.
  ATP => AMP. ATP + H2O <=> AMP + Diphosphate (R00087, EC 3.6.1.9). Catalysed by ectonucleotide pyrophosphatase/phosphodiesterase family member 1/3: 101247040.
  Guanine => GMP. GMP + Diphosphate <=> Guanine + 5-Phospho-alpha-D-ribose 1-diphosphate (R01229, EC 2.4.2.8). Catalysed by hypoxanthine phosphoribosyltransferase: 101262298.
  Guanosine => Xanthosine. Guanosine + H2O <=> Xanthosine + Ammonia (R02145, EC 3.5.4.15). Catalysed by guanosine deaminase: 101244906.
  GDP => GMP. GDP + H2O <=> GMP + Orthophosphate (R00328, EC 3.6.1.5). Catalysed by apyrase: 101268182; apyrase: 101249402, 101250072, 101252471, 101258050, 101262543.
  dGTP => dGMP. dGTP + H2O <=> dGMP + Diphosphate (R01855, EC 3.6.1.-). Catalysed by XTP/dITP diphosphohydrolase: 101254338.
  dGMP <=> Deoxyguanosine. dGMP + H2O <=> Deoxyguanosine + Orthophosphate (R01968, EC 3.1.3.5, 3.1.3.89). Catalysed by 5'/3'-nucleotidase: 101253828, 101261528, 101261826, 101263094, 101267031; 5'-deoxynucleotidase: 101246425, 101257084.
  dGMP <=> dGDP. ATP + dGMP <=> ADP + dGDP (R02090, EC 2.7.4.8). Catalysed by guanylate kinase: 101246321, 101248066, 101261672.
  N6-Succino-2-amino-2'-deoxyadenylate => dZMP. N6-Succino-2-amino-2'-deoxyadenylate <=> dZMP + Fumarate (R12851, EC 4.3.2.2). Catalysed by adenylosuccinate lyase: 101263129.
  dZMP => dZDP. dZMP + ATP <=> dZDP + ADP (R12852, EC 2.7.4.8). Catalysed by guanylate kinase: 101246321, 101248066, 101261672.
  dZDP => dZTP. dZDP + ATP <=> dZTP + ADP (R12853, EC 2.7.4.6). Catalysed by nucleoside-diphosphate kinase: 101244761, 101260252, 101262221, 104648939, NDK.
  GTP => GDP. GTP + H2O <=> GDP + Orthophosphate (R00335, EC 3.6.1.5). Catalysed by apyrase: 101268182; apyrase: 101249402, 101250072, 101252471, 101258050, 101262543.
  GTP => GMP. GTP + H2O <=> GMP + Diphosphate (R00426, EC 3.6.1.9). Catalysed by ectonucleotide pyrophosphatase/phosphodiesterase family member 1/3: 101247040.
  GTP => Guanosine 3'-diphosphate 5'-triphosphate. ATP + GTP <=> AMP + Guanosine 3'-diphosphate 5'-triphosphate (R00429, EC 2.7.6.5). Catalysed by GTP pyrophosphokinase: 101250287, 101251456, 101253322, 101266068.
  GTP => 3',5'-Cyclic GMP. GTP <=> 3',5'-Cyclic GMP + Diphosphate (R00434, EC 4.6.1.2). Catalysed by phytosulfokine receptor 1: 101246169; leucine-rich repeat receptor-like protein kinase PEPR: SYR1 (101257150), SYR2 (101257447), PORK1 (101266317); guanylate cyclase: 100037504.
  GTP => P1,P4-Bis(5'-guanosyl) tetraphosphate. P1,P4-Bis(5'-guanosyl) tetraphosphate + H2O <=> GTP + GMP (R01232, EC 3.6.1.17). Catalysed by bis(5'-nucleosidyl)-tetraphosphatase: 101250796.
  P1,P3-Bis(5'-adenosyl) triphosphate => ADP. P1,P3-Bis(5'-adenosyl) triphosphate + H2O <=> ADP + AMP (R00187, EC 3.6.1.29). Catalysed by bis(5'-adenosyl)-triphosphatase: 101251711.
  ITP => IDP. ITP + H2O <=> IDP + Orthophosphate (R00719, EC 3.6.1.5). Catalysed by apyrase: 101268182; apyrase: 101249402, 101250072, 101252471, 101258050, 101262543.
  IDP <=> ITP. ATP + IDP <=> ADP + ITP (R00722, EC 2.7.4.6). Catalysed by nucleoside-diphosphate kinase: 101244761, 101260252, 101262221, 104648939, NDK.
  ITP => IMP. ITP + H2O <=> IMP + Diphosphate (R00720, EC 3.6.1.66). Catalysed by XTP/dITP diphosphohydrolase: 101254338.
  IDP => IMP. IDP + H2O <=> IMP + Orthophosphate (R00961, EC 3.6.1.5). Catalysed by apyrase: 101268182; apyrase: 101249402, 101250072, 101252471, 101258050, 101262543.
  ADP-ribose => D-Ribose 5-phosphate. ADP-ribose + H2O <=> AMP + D-Ribose 5-phosphate (R01054, EC 3.6.1.13, 3.6.1.53). Catalysed by manganese-dependent ADP-ribose/CDP-alcohol diphosphatase: 101246124; ADP-ribose/FAD diphosphatase: 101263980; ADP-ribose/NAD+ diphosphatase: 101245949, 101259154, 101263765.
  ADP-ribose => alpha-D-Ribose 1-phosphate. ADP-ribose + H2O <=> alpha-D-Ribose 1-phosphate + AMP (R01885, EC 3.6.1.21). Catalysed by ADP-sugar diphosphatase: 101256314.
  alpha-D-Ribose 1-phosphate <=> D-Ribose 5-phosphate (R01057, EC 5.4.2.2). Catalysed by phosphoglucomutase: 101267287, 101267885.
  P1,P4-Bis(5'-xanthosyl) tetraphosphate => XTP. P1,P4-Bis(5'-xanthosyl) tetraphosphate + H2O <=> XTP + Xanthosine 5'-phosphate (R02805, EC 3.6.1.17). Catalysed by bis(5'-nucleosidyl)-tetraphosphatase: 101250796.
  XTP => Xanthosine 5'-phosphate. XTP + H2O <=> Xanthosine 5'-phosphate + Diphosphate (R02720, EC 3.6.1.66). Catalysed by XTP/dITP diphosphohydrolase: 101254338.
  dIDP <=> dITP. ATP + dIDP <=> ADP + dITP (R03530, EC 2.7.4.6). Catalysed by nucleoside-diphosphate kinase: 101244761, 101260252, 101262221, 104648939, NDK.
  dITP => 2'-Deoxyinosine 5'-phosphate. dITP + H2O <=> 2'-Deoxyinosine 5'-phosphate + Diphosphate (R03531, EC 3.6.1.66). Catalysed by XTP/dITP diphosphohydrolase: 101254338.
  3'-AMP => Adenosine. 3'-AMP + H2O <=> Adenosine + Orthophosphate (R01562, EC 3.1.3.6). Catalysed by 5'/3'-nucleotidase: 101253828, 101261528, 101261826, 101263094, 101267031.
  Guanosine 3'-phosphate => Guanosine. Guanosine 3'-phosphate + H2O <=> Guanosine + Orthophosphate (R02148, EC 3.1.3.6). Catalysed by 5'/3'-nucleotidase: 101253828, 101261528, 101261826, 101263094, 101267031.
  Sulfate => Adenylyl sulfate. ATP + Sulfate <=> Diphosphate + Adenylyl sulfate (R00529, EC 2.7.7.4). Catalysed by 3'-phosphoadenosine 5'-phosphosulfate synthase: 101256255, 101256557, 101259979.
  Adenylyl sulfate => 3'-Phosphoadenylyl sulfate. ATP + Adenylyl sulfate <=> ADP + 3'-Phosphoadenylyl sulfate (R00509, EC 2.7.1.25). Catalysed by adenylylsulfate kinase: 101247286, 101262973, 101267663; 3'-phosphoadenosine 5'-phosphosulfate synthase: 101256255, 101256557, 101259979.

[Compounds on the reference map, across all species]
ATP; ADP; CO2; Ammonia; AMP; GDP; Glycine; DNA; GTP; RNA; Glyoxylate; 3'-Phosphoadenylyl sulfate; Adenosine 3',5'-bisphosphate; Sulfate; L-Glutamine; ITP; Urea; IDP; D-Ribose 5-phosphate; 5-Phospho-alpha-D-ribose 1-diphosphate; IMP; dATP; GMP; Adenine; Carbamoyl phosphate; dADP; Oxalate; Adenosine; Adenylyl sulfate; Guanine; Hypoxanthine; dGTP; HCO3-; Inosine; ADP-ribose; Deoxyguanosine; dAMP; dGDP; dGMP; Urate; Xanthine; Guanosine; Allantoate; Deoxyadenosine; 3',5'-Cyclic AMP; (S)-Ureidoglycolate; alpha-D-Ribose 1-phosphate; Xanthosine 5'-phosphate; XTP; Oxalureate; 3',5'-Cyclic GMP; Guanosine 3',5'-bis(diphosphate); P1,P4-Bis(5'-adenosyl)tetraphosphate; P1,P4-Bis(5'-guanosyl) tetraphosphate; dIDP; dITP; 3'-AMP; Oxamate; Xanthosine; (S)-Ureidoglycine; (R)(-)-Allantoin; (S)-Allantoin; 2',3'-Cyclic AMP; N-Formiminoglycine; 5-Phosphoribosylamine; Aminoimidazole ribotide; Adenosine tetraphosphate; Inosine 5'-tetraphosphate; N6-(1,2-Dicarboxyethyl)-AMP; 5'-Phosphoribosylglycinamide; 5-Amino-4-imidazolecarboxyamide; 5'-Phosphoribosyl-N-formylglycinamide; P1,P4-Bis(5'-xanthosyl) tetraphosphate; Guanosine 3'-diphosphate 5'-triphosphate; 2-(Formamido)-N1-(5'-phosphoribosyl)acetamidine; 1-(5'-Phosphoribosyl)-5-amino-4-imidazolecarboxamide; 1-(5'-Phosphoribosyl)-5-formamido-4-imidazolecarboxamide; 1-(5-Phospho-D-ribosyl)-5-amino-4-imidazolecarboxylate; 1-(5'-Phosphoribosyl)-5-amino-4-(N-succinocarboxamide)-imidazole; 5-Aminoimidazole; Deoxyinosine; Urate-3-ribonucleoside; 5-Ureido-4-imidazole carboxylate; 5-Amino-4-imidazole carboxylate; Acetyl adenylate; Guanosine 3'-phosphate; 2',3'-Cyclic GMP; Imidazolone; 2'-Deoxyinosine 5'-phosphate; P1,P3-Bis(5'-adenosyl) triphosphate; 5'-Benzoylphosphoadenosine; 5'-Butyrylphosphoinosine; 5-Hydroxyisourate; 5-Hydroxy-2-oxo-4-ureido-2,5-dihydro-1H-imidazole-5-carboxylate; 5-Carboxyamino-1-(5-phospho-D-ribosyl)imidazole; N6-Succino-2-amino-2'-deoxyadenylate; dZMP; dZDP; dZTP; 8-Hydroxyadenine; 2,8-Dihydroxyadenine

[Modules complete in this genome]
  De novo purine biosynthesis, PRPP + glutamine => IMP (M00048)
  Adenine ribonucleotide biosynthesis, IMP => ADP,ATP (M00049)
  Guanine ribonucleotide biosynthesis, IMP => GDP,GTP (M00050)
  Deoxyribonucleotide biosynthesis, ADP/GDP/CDP/UDP => dATP/dGTP/dCTP/dUTP (M00053)
  PRPP biosynthesis, ribose-5P => PRPP (M00005)

[Related pathways]
  Pentose phosphate pathway; Arginine biosynthesis; Alanine, aspartate and glutamate metabolism; Glycine, serine and threonine metabolism; Histidine metabolism; Glyoxylate and dicarboxylate metabolism; Thiamine metabolism; Riboflavin metabolism; Folate biosynthesis

[References]
  Cusa E et al. Genetic analysis of a chromosomal region containing genes required for assimilation of allantoin nitrogen and linked glyoxylate metabolism in Escherichia coli. J Bacteriol 181:7479-84 (1999) doi:10.1128/JB.181.24.7479-7484.1999
  Xi H et al. Purine catabolism in Escherichia coli and function of xanthine dehydrogenase in purine salvage. J Bacteriol 182:5332-41 (2000) doi:10.1128/JB.182.19.5332-5341.2000
